MapMan bin: Multi-process regulation > Programmed Cell Death (PCD) system > vacuole-mediated cell death > cysteine proteinase (VPE)
Species: Capsicum annuum
Database: MapMan bin assignment (PLAZA 5.0)
Identifier: 27.2.4.1
Parent bin: Multi-process regulation > Programmed Cell Death (PCD) system > vacuole-mediated cell death

Genes assigned to this bin (6):
CAN.G956.3, CAN.G1001.43, CAN.G187.5, CAN.G208.73, CAN.G1429.2, CAN.G1337.28
